Ectoine biosynthesis in Neomesorhizobium albiziae

Class: Amine and polyamine biosynthesis. Proteins placed by automatic annotation (unreviewed entries).

Sub-pathway: L-ectoine from L-aspartate 4-semialdehyde
Step 1 of 3: diaminobutyrate--2-oxoglutarate transaminase (EC 2.6.1.76). Genes: SAMN04488498_1531 (A0A1I4FNR5)
  L-2,4-diaminobutanoate + 2-oxoglutarate = L-aspartate 4-semialdehyde + L-glutamate [RHEA:11160]
